Organism: Helianthus annuus
Source: MapMan bin assignment (PLAZA 5.0)

Genes assigned to this bin (5):
HanXRQChr05g0152701, HanXRQChr05g0157261, HanXRQChr07g0199821, HanXRQChr14g0432181, HanXRQChr15g0488851

MapMan bin: Chromatin organisation > nucleosome remodeling > SWI/SNF chromatin remodeling complexes > plant-specific components > component DSSP-related
Identifier: 12.4.1.3.3
Parent bin: Chromatin organisation > nucleosome remodeling > SWI/SNF chromatin remodeling complexes > plant-specific components
